Pathway: Biotin metabolism - Dictyoglomus turgidum
KEGG pathway dtu00780
Organism: Dictyoglomus turgidum (Prokaryotes > Bacteria > Dictyoglomota > Dictyoglomus)
Projected from a reference pathway through KEGG orthologs, so not all of it need apply to this organism.
Only part of this genome's gene assignments is listed here.
Class: Metabolism > Metabolism of cofactors and vitamins

Biotin (vitamin H or vitamin B7) is the essential cofactor of biotin-dependent carboxylases, such as pyruvate carboxylase and acetyl-CoA carboxylase. Mammals cannot synthesize biotin, while in bacteria, fungi, and plants it is synthesized from pimelate thioester through different pathways. In E. coli and many organisms, pimelate thioester is derived from malonyl-ACP. The pathway starts with the methylation to malonyl-ACP methyl ester, followed by the fatty acid chain elongation cycle to form pimeloyl-ACP methyl ester, which is then demethylated to form pimeloyl-ACP. Pimeloyl-ACP is converted to biotin through the final four steps in the biotin bicyclic ring assembly, which are conserved among biotin-producing organisms. In B. subtilis, biotin is derived from pimeloyl-ACP formed by oxidative cleavage of long-chain acyl-ACPs. Some bacteria synthesize biotin from pimeloyl-CoA derived from pimelate. Biotin is covalently attached to biotin-dependent carboxylase by biotin protein ligase, also known as holocarboxylase synthase in mammals, to form an active holocarboxylase. After degradation of the biotinylated carboxylase into biocytin, it is further degraded by biotinidase to release free biotin, which is recycled in holocarboxylase synthesis. Biotin is catabolized by beta-oxidation of the valeric acid side chain or oxidation of sulfur in the heterocyclic ring.

Pimeloyl-ACP biosynthesis, BioC-BioH pathway, malonyl-ACP => pimeloyl-ACP (module M00572, partly present):
1) Malonyl-[acyl-carrier protein] => Malonyl-[acp] methyl ester. Reaction R09543.
2) Malonyl-[acp] methyl ester => 3-Ketoglutaryl-[acp] methyl ester. Malonyl-[acp] methyl ester + Malonyl-[acyl-carrier protein] <=> 3-Ketoglutaryl-[acp] methyl ester + CO2 + Acyl-carrier protein (R10115, EC 2.3.1.179). Catalysed by 3-oxoacyl-[acyl-carrier-protein] synthase II: Dtur_0945.
3) 3-Ketoglutaryl-[acp] methyl ester => 3-Hydroxyglutaryl-[acp] methyl ester. 3-Ketoglutaryl-[acp] methyl ester + NADPH + H+ <=> 3-Hydroxyglutaryl-[acp] methyl ester + NADP+ (R10116, EC 1.1.1.100). Catalysed by 3-oxoacyl-[acyl-carrier protein] reductase: Dtur_0943.
4) 3-Hydroxyglutaryl-[acp] methyl ester => Enoylglutaryl-[acp] methyl ester. 3-Hydroxyglutaryl-[acp] methyl ester <=> Enoylglutaryl-[acp] methyl ester + H2O (R10117, EC 4.2.1.59). Catalysed by 3-hydroxyacyl-[acyl-carrier-protein] dehydratase: Dtur_0821.
5) Enoylglutaryl-[acp] methyl ester => Glutaryl-[acp] methyl ester. Enoylglutaryl-[acp] methyl ester + NADPH + H+ <=> Glutaryl-[acp] methyl ester + NADP+ (R10118, EC 1.3.1.10). Catalysed by enoyl-[acyl-carrier protein] reductase I: Dtur_0407.
6) Glutaryl-[acp] methyl ester => 3-Ketopimeloyl-[acp] methyl ester. Glutaryl-[acp] methyl ester + Malonyl-[acyl-carrier protein] <=> 3-Ketopimeloyl-[acp] methyl ester + CO2 + Acyl-carrier protein (R10119, EC 2.3.1.179). Catalysed by 3-oxoacyl-[acyl-carrier-protein] synthase II: Dtur_0945.
7) 3-Ketopimeloyl-[acp] methyl ester => 3-Hydroxypimeloyl-[acp] methyl ester. 3-Ketopimeloyl-[acp] methyl ester + NADPH + H+ <=> 3-Hydroxypimeloyl-[acp] methyl ester + NADP+ (R10120, EC 1.1.1.100). Catalysed by 3-oxoacyl-[acyl-carrier protein] reductase: Dtur_0943.
8) 3-Hydroxypimeloyl-[acp] methyl ester => Enoylpimeloyl-[acp] methyl ester. 3-Hydroxypimeloyl-[acp] methyl ester <=> Enoylpimeloyl-[acp] methyl ester + H2O (R10121, EC 4.2.1.59). Catalysed by 3-hydroxyacyl-[acyl-carrier-protein] dehydratase: Dtur_0821.
9) Enoylpimeloyl-[acp] methyl ester => Pimeloyl-[acyl-carrier protein] methyl ester. Enoylpimeloyl-[acp] methyl ester + NADPH + H+ <=> Pimeloyl-[acyl-carrier protein] methyl ester + NADP+ (R10122, EC 1.3.1.10). Catalysed by enoyl-[acyl-carrier protein] reductase I: Dtur_0407.
10) Pimeloyl-[acyl-carrier protein] methyl ester => Pimeloyl-[acyl-carrier protein]. Reaction R09725.

Further reactions:
  Biotin => Biotinyl-5'-AMP. ATP + Biotin <=> Diphosphate + Biotinyl-5'-AMP (R01074, EC 6.3.4.15). Catalysed by BirA family transcriptional regulator, biotin operon repressor / biotin---[acetyl-CoA-carboxylase] ligase: Dtur_1214.
  Biotinyl-5'-AMP => Holo-[carboxylase]. Biotinyl-5'-AMP + Apo-[carboxylase] <=> AMP + Holo-[carboxylase] (R05145, EC 6.3.4.15). Catalysed by BirA family transcriptional regulator, biotin operon repressor / biotin---[acetyl-CoA-carboxylase] ligase: Dtur_1214.
